# Cell wall organisation > cutin and suberin > cuticular lipid formation

Organism: Saccharum spontaneum
Source: MapMan bin assignment (PLAZA 5.0)

Cell wall organisation > cutin and suberin > cuticular lipid formation > fatty acyl omega-hydroxylase (CYP86A) (8):
Sspon.04G0006730-1P, Sspon.04G0006730-3C, Sspon.05G0023990-2D, Sspon.03G0002370-1A, Sspon.03G0002370-2B, Sspon.04G0006730-1A, Sspon.04G0006730-2P, Sspon.04G0006730-2B

Cell wall organisation > cutin and suberin > cuticular lipid formation > fatty acyl in-chain hydroxylase (4):
- Sspon.05G0012080-1A
- Sspon.05G0012080-3D
- Sspon.05G0012080-1T
- Sspon.05G0012080-2B

Cell wall organisation > cutin and suberin > cuticular lipid formation > very-long-chain fatty acyl omega-hydroxylase (CYP86B) (3):
- Sspon.01G0019830-1A
- Sspon.01G0019830-2B
- Sspon.01G0019830-3C

Cell wall organisation > cutin and suberin > cuticular lipid formation > omega-hydroxy fatty acyl dehydrogenase (8):
- Sspon.02G0015910-1A
- Sspon.02G0015910-1P
- Sspon.02G0015910-2B
- Sspon.02G0015910-2T
- Sspon.02G0015910-3C
- Sspon.02G0015910-4D
- Sspon.06G0021990-1B
- Sspon.06G0021990-2C

Cell wall organisation > cutin and suberin > cuticular lipid formation > monoacylglyceryl ester monomer biosynthesis (2):
- Sspon.07G0023390-2C
- Sspon.07G0006430-1A

Cell wall organisation > cutin and suberin > cuticular lipid formation > acyl-reduction pathway (25):
Sspon.07G0002580-2B Sspon.07G0002580-4D Sspon.05G0018000-1T Sspon.03G0009030-1A Sspon.02G0018800-2B Sspon.05G0018000-1A Sspon.06G0004240-2C Sspon.03G0009030-4D Sspon.02G0018800-1A Sspon.06G0004240-1A Sspon.02G0024960-1A Sspon.05G0018000-2B Sspon.02G0018800-1P Sspon.07G0020370-1A Sspon.05G0035370-2D Sspon.03G0040650-2D Sspon.03G0009030-3C Sspon.02G0018800-3C Sspon.02G0018800-4D Sspon.02G0018800-2P Sspon.06G0004250-2D Sspon.07G0002580-1A Sspon.06G0004270-1A Sspon.06G0004250-1A Sspon.03G0009030-2B

Cell wall organisation > cutin and suberin > cuticular lipid formation > alkane-forming pathway (50):
Sspon.07G0020600-1A Sspon.04G0008150-2B Sspon.03G0030050-2C Sspon.01G0028440-2B Sspon.07G0020600-4D Sspon.01G0019190-3C Sspon.04G0007220-3C Sspon.02G0014360-2P Sspon.07G0020600-2B Sspon.04G0017010-1A Sspon.01G0044460-3D Sspon.06G0030430-1C Sspon.04G0017010-1P Sspon.06G0011410-1A Sspon.01G0019190-2B Sspon.04G0007220-4D Sspon.01G0019190-4D Sspon.06G0011410-1P Sspon.04G0017010-4D Sspon.04G0017010-2B Sspon.02G0014360-1P Sspon.01G0043770-2D Sspon.02G0014360-3D Sspon.04G0017010-3P Sspon.01G0044460-2C
Sspon.04G0008150-1P Sspon.04G0030850-1C Sspon.01G0044460-1P Sspon.04G0017010-4P Sspon.06G0011410-2D Sspon.01G0044460-1B Sspon.07G0027630-2D Sspon.04G0017010-2P Sspon.01G0028440-3D Sspon.02G0014360-2C Sspon.03G0040140-1P Sspon.03G0030050-1B Sspon.04G0008150-1A Sspon.04G0007220-2B Sspon.03G0038400-1P Sspon.01G0028440-1A Sspon.01G0028440-1P Sspon.07G0027630-1B Sspon.04G0007220-1A Sspon.02G0014360-1A Sspon.01G0043770-1B Sspon.07G0020600-3C Sspon.03G0038400-1C Sspon.04G0017010-3C Sspon.01G0019190-1A

Identifier: 21.9.1
Parent bin: Cell wall organisation > cutin and suberin
Child terms with annotated genes: Cell wall organisation > cutin and suberin > cuticular lipid formation > fatty acyl omega-hydroxylase (CYP86A) (8); Cell wall organisation > cutin and suberin > cuticular lipid formation > fatty acyl in-chain hydroxylase (4); Cell wall organisation > cutin and suberin > cuticular lipid formation > very-long-chain fatty acyl omega-hydroxylase (CYP86B) (3); Cell wall organisation > cutin and suberin > cuticular lipid formation > omega-hydroxy fatty acyl dehydrogenase (8); Cell wall organisation > cutin and suberin > cuticular lipid formation > monoacylglyceryl ester monomer biosynthesis (2); Cell wall organisation > cutin and suberin > cuticular lipid formation > acyl-reduction pathway (25); Cell wall organisation > cutin and suberin > cuticular lipid formation > alkane-forming pathway (50)
